# RNA processing > RNA modification > N6-threonylcarbamoylation > KEOPS/EKC threonylcarbamoyl-AMP synthase complex > component CGI121

Organism: Ceratophyllum demersum
Source: MapMan bin assignment (PLAZA 5.0)

Genes assigned to this bin (1):
- CDE08G0295

Identifier: 16.5.2.2.3
Parent bin: RNA processing > RNA modification > N6-threonylcarbamoylation > KEOPS/EKC threonylcarbamoyl-AMP synthase complex
